Phytohormone action > ethylene > perception and signal transduction
Sorghum bicolor, MapMan bin assignment (PLAZA 5.0)

Identifier: 11.5.2
Parent bin: Phytohormone action > ethylene
Child terms with annotated genes: Phytohormone action > ethylene > perception and signal transduction > receptor protein (ETR/ERS) (6); Phytohormone action > ethylene > perception and signal transduction > receptor regulatory factor (RTE/RTH) (3); Phytohormone action > ethylene > perception and signal transduction > receptor regulatory factor (TRP1) (1); Phytohormone action > ethylene > perception and signal transduction > signal modulator (ARGOS) (8); Phytohormone action > ethylene > perception and signal transduction > signal transducer EIN2 kinase (CTR1) (2); Phytohormone action > ethylene > perception and signal transduction > signal transducer (EIN2) (4); Phytohormone action > ethylene > perception and signal transduction > EIN2-stabilizing factor (MHZ3) (1); Phytohormone action > ethylene > perception and signal transduction > signal transducer (EIN3/EIL) (8); Phytohormone action > ethylene > perception and signal transduction > EIN3-substrate-adaptor of SCF ubiquitin protein ligase complex (EBF) (2)

Phytohormone action > ethylene > perception and signal transduction > receptor protein (ETR/ERS) (6):
- LOC8063415 (probable ethylene response sensor 1)
- LOC8066019 (ethylene receptor 2)
- LOC8071681 (ethylene receptor 4)
- LOC8076011 (probable ethylene response sensor 2)
- LOC8081709 (ethylene receptor 4)
- LOC8155512 (ethylene receptor 3)

Phytohormone action > ethylene > perception and signal transduction > receptor regulatory factor (RTE/RTH) (3):
- LOC8081240 (protein RTE1-HOMOLOG)
- LOC8059174 (protein REVERSION-TO-ETHYLENE SENSITIVITY1)
- LOC110430341 (protein REVERSION-TO-ETHYLENE SENSITIVITY1-like)

Phytohormone action > ethylene > perception and signal transduction > receptor regulatory factor (TRP1) (1):
- LOC8078700 (tetratricopeptide repeat protein 1)

Phytohormone action > ethylene > perception and signal transduction > signal modulator (ARGOS) (8):
LOC110437506, Sobic.009G123400, LOC8068906, LOC8066090, Sobic.009G139700, LOC110433771, Sobic.003G430950, LOC8076906

Phytohormone action > ethylene > perception and signal transduction > signal transducer EIN2 kinase (CTR1) (2):
LOC8061690, LOC8059618

Phytohormone action > ethylene > perception and signal transduction > signal transducer (EIN2) (4):
LOC8081385 LOC8063418 LOC110429677 LOC8063419

Phytohormone action > ethylene > perception and signal transduction > EIN2-stabilizing factor (MHZ3) (1):
- LOC8069023 (uncharacterized membrane protein At1g75140)

Phytohormone action > ethylene > perception and signal transduction > signal transducer (EIN3/EIL) (8):
- Sobic.002G078850
- LOC8064030 (ETHYLENE INSENSITIVE 3-like 3 protein)
- LOC8064849 (ETHYLENE INSENSITIVE 3-like 3 protein)
- LOC8083691 (ETHYLENE INSENSITIVE 3-like 1 protein)
- Sobic.003G068700
- LOC8078580 (ETHYLENE INSENSITIVE 3-like 1 protein)
- LOC8068938 (putative ETHYLENE INSENSITIVE 3-like 4 protein)
- LOC8073417 (ETHYLENE INSENSITIVE 3-like 5 protein)

Phytohormone action > ethylene > perception and signal transduction > EIN3-substrate-adaptor of SCF ubiquitin protein ligase complex (EBF) (2):
LOC8065078, LOC8071648
